Phosphatidylglycerol biosynthesis in Rubellimicrobium roseum

Class: Phospholipid metabolism. Proteins placed by automatic annotation (unreviewed entries).

Sub-pathway: phosphatidylglycerol from CDP-diacylglycerol
Step 2 of 2: phosphatidylglycerophosphatase (EC 3.1.3.27). Genes: FHG71_09525 (A0A5C4NF27)
  a 1,2-diacyl-sn-glycero-3-phospho-(1'-sn-glycero-3'-phosphate) + H2O = a 1,2-diacyl-sn-glycero-3-phospho-(1'-sn-glycerol) + phosphate [RHEA:33751]
